A KEGG organism pathway
Organism: Neisseria cinerea (Prokaryotes > Bacteria > Betaproteobacteria > Neisseria)
Genes are placed on KEGG's reference pathway by orthology. The organism may not use every step.

Genes:
rppH (NCTC10294_01147): dinucleoside polyphosphate hydrolase [K08311; EC 3.6.1.-]
rne (NCTC10294_01715): ribonuclease E [K08300; EC 3.1.26.12]
eno (NCTC10294_00801): phosphopyruvate hydratase [K01689; EC 4.2.1.11]
pnp (NCTC10294_00398): polynucleotide phosphorylase [K00962; EC 2.7.7.8]
rhlE_2 (NCTC10294_01216): ATP-dependent RNA helicase [K11927; EC 5.6.2.7]
vacB (NCTC10294_00737): ribonuclease [K12573; EC 3.1.13.1]
recQ (NCTC10294_01503): ATP-dependent DNA helicase [K03654; EC 5.6.2.4]
rho (NCTC10294_00269): transcription termination factor Rho [K03628]
dnaK (NCTC10294_00210): molecular chaperone DnaK [K04043]
groEL (NCTC10294_01443): molecular chaperone GroEL [K04077; EC 5.6.1.7]
hfq (NCTC10294_00390): host factor-I protein [K03666]
ppk (NCTC10294_00003): polyphosphate kinase [K00937; EC 2.7.4.1]
NCTC10294_01744: polyphosphate kinase 2 [K22468; EC 2.7.4.34]
pcnB (NCTC10294_00941): poly(A) polymerase [K00970; EC 2.7.7.19]

Name of this pathway: RNA degradation - Neisseria cinerea
KEGG pathway ncz03018
Class: Genetic Information Processing > Folding, sorting and degradation
